Glutathione metabolism in Jiangella rhizosphaerae

Class: Sulfur metabolism. Proteins placed by automatic annotation (unreviewed entries).

Member: glutathione gamma-glutamate hydrolase (EC 3.4.19.13); gamma-glutamyltransferase (EC 2.3.2.2). Genes: ggt (DY240_30670, A0A418KGC9)
  glutathione + H2O = L-cysteinylglycine + L-glutamate [RHEA:28807]
  an N-terminal (5-L-glutamyl)-[peptide] + an alpha-amino acid = 5-L-glutamyl amino acid + an N-terminal L-alpha-aminoacyl-[peptide] [RHEA:23904]
  an S-substituted glutathione + H2O = an S-substituted L-cysteinylglycine + L-glutamate [RHEA:59468]
